EMBL GEMs Marinobacterium litorale DSM 23545: Oxidative Phosphorylation
Organism: Marinobacterium litorale DSM 23545
28 reactions and 35 genes.
The model file names no subsystems; reactions are grouped by the subsystem or pathway that their identifiers have in BiGG, VMH, KEGG or MetaCyc, so a group may be only a fragment of its pathway.

1. Cytochrome oxidase bd (ubiquinol-8: 2 protons)
   2 H+ [cytosol] + 0.5 O2 [cytosol] + Ubiquinol-8 [cytosol] -> H2O [cytosol] + Ubiquinone-8 [cytosol] + 2 H+ [extracellular space]
   Genes: WP_027853938.1 and WP_027853939.1

2. Cytochrome oxidase bd (ubiquinol-8: 2 protons) (periplasm)
   2 H+ [cytosol] + 0.5 O2 [cytosol] + Ubiquinol-8 [cytosol] -> H2O [cytosol] + Ubiquinone-8 [cytosol] + 2 H+ [periplasm]
   Genes: WP_027853938.1 and WP_027853939.1

3. Glycerol-3-phosphate dehydrogenase (ubiquinone-8)
   Glycerol 3-phosphate + Ubiquinone-8 -> Dihydroxyacetone phosphate + Ubiquinol-8  (cytosol)
   Genes: WP_027853927.1

4. Glucose dehydrogenase (ubiquinone-8 as acceptor) (periplasm)
   Ubiquinone-8 [cytosol] + D-Glucose [periplasm] + H2O [periplasm] -> Ubiquinol-8 [cytosol] + D-Gluconate [periplasm] + H+ [periplasm]
   Genes: WP_051298432.1

5. Hydrogenase (ubiquinone-8: 2 protons)
   2 H+ [cytosol] + H2 [cytosol] + Ubiquinone-8 [cytosol] -> Ubiquinol-8 [cytosol] + 2 H+ [extracellular space]
   Genes: WP_027853879.1 and WP_027853880.1 and WP_027853881.1

6. Hydrogenase (ubiquinone-8: 2 protons) (periplasm)
   2 H+ [cytosol] + H2 [cytosol] + Ubiquinone-8 [cytosol] -> Ubiquinol-8 [cytosol] + 2 H+ [periplasm]
   Genes: WP_027853879.1 and WP_027853880.1 and WP_027853881.1

7. L-Lactate dehydrogenase (ubiquinone), EC 1.1.2.3
   L-Lactate + Ubiquinone-8 -> Pyruvate + Ubiquinol-8  (cytosol)
   Genes: WP_036234198.1 or (WP_027852834.1 and WP_027852835.1 and WP_036232465.1)

8. NADH dehydrogenase (ubiquinone-8 )
   H+ + NADH + Ubiquinone-8 -> NAD+ + Ubiquinol-8  (cytosol)
   Genes: WP_027854366.1

9. NADPH Quinone Reductase (Ubiquinone-8)
   H+ + NADPH + Ubiquinone-8 -> NADP+ + Ubiquinol-8  (cytosol)
   Genes: WP_036233710.1

10. NAD transhydrogenase, EC 1.6.1.3
   NAD+ + NADPH -> NADH + NADP+  (cytosol)
   Genes: WP_027852546.1 or (WP_027854548.1 and WP_027854549.1)

11. Nitrite Reductase (NADH), EC 1.7.1.4
   5 H+ + 3 NADH + Nitrite -> 2 H2O + 3 NAD+ + Ammonium  (cytosol)
   Genes: WP_027855348.1 and WP_027855349.1

12. QRr
   H+ + NADPH + Ubiquinone -> NADP+ + Ubiquinol  (cytosol)
   Genes: WP_027854059.1

13. Succinate dehydrogenase (irreversible)
   Ubiquinone-8 + Succinate -> Fumarate + Ubiquinol-8  (cytosol)
   Genes: WP_027854463.1 and WP_027854464.1 and WP_027854465.1 and WP_027854466.1

14. NAD(P) transhydrogenase, EC 1.6.1.1
   NADH [cytosol] + NADP+ [cytosol] + 2 H+ [extracellular space] -> 2 H+ [cytosol] + NAD+ [cytosol] + NADPH [cytosol]
   Genes: WP_027854548.1 and WP_027854549.1

15. NAD(P) transhydrogenase (periplasm), EC 1.6.1.1
   NADH [cytosol] + NADP+ [cytosol] + 2 H+ [periplasm] -> 2 H+ [cytosol] + NAD+ [cytosol] + NADPH [cytosol]
   Genes: WP_027854548.1 and WP_027854549.1

16. Thioredoxin reductase (NADPH), EC 1.8.1.9
   H+ + NADPH + Oxidized thioredoxin -> NADP+ + Reduced thioredoxin  (cytosol)
   Genes: WP_027853621.1 or WP_027853711.1 or WP_027855626.1 or (WP_027853309.1 and WP_027853711.1) or (WP_027853621.1 and WP_027853711.1)

17. CYO1b
   0.5 O2 + 2 Ferrocytochrome c C42H53FeN8O6S2 -> H2O + 2 Ferricytochrome c  (cytosol)
   Genes: WP_027854081.1 and WP_027854082.1 and WP_027854083.1 and WP_036233529.1

18. CYO1 KT
   2 H+ [cytosol] + Ubiquinol-8 [cytosol] + 2 Ferricytochrome c [cytosol] -> Ubiquinone-8 [cytosol] + 2 H+ [periplasm] + 2 Ferrocytochrome c C42H53FeN8O6S2 [cytosol]
   Genes: WP_027855088.1 and WP_027855090.1 and WP_051299206.1

19. Cytochrome oxidase bd (menaquinol-8: 2 protons) (periplasm)
   2 H+ [cytosol] + Menaquinol 8 [cytosol] + 0.5 O2 [cytosol] -> H2O [cytosol] + Menaquinone 8 [cytosol] + 2 H+ [periplasm]
   Genes: WP_027853938.1 and WP_027853939.1

20. Hydrogenase (menaquinone8: 2 protons) (periplasm)
   2 H+ [cytosol] + H2 [cytosol] + Menaquinone 8 [cytosol] -> Menaquinol 8 [cytosol] + 2 H+ [periplasm]
   Genes: WP_027853879.1 and WP_027853880.1 and WP_027853881.1

21. L-Lactate dehydrogenase (menaquinone), EC 1.1.2.3
   L-Lactate + Menaquinone 8 -> Menaquinol 8 + Pyruvate  (cytosol)
   Genes: WP_036234198.1 or (WP_027852834.1 and WP_027852835.1 and WP_036232465.1)

22. NADH dehydrogenase (menaquinone-8 & 0 protons)
   H+ + Menaquinone 8 + NADH -> Menaquinol 8 + NAD+  (cytosol)
   Genes: WP_027852832.1 or WP_027854366.1

23. NADPH Quinone Reductase (Menaquinone-8)
   H+ + Menaquinone 8 + NADPH -> Menaquinol 8 + NADP+  (cytosol)
   Genes: WP_027852832.1

24. Dimethyl sulfoxide reductase (Demethylmenaquinol 8)
   2-Demethylmenaquinol 8 [cytosol] + Dimethyl sulfoxide [extracellular space] -> 2-Demethylmenaquinone 8 [cytosol] + Dimethyl sulfide [extracellular space] + H2O [extracellular space]

25. Hydrogenase (Demethylmenaquinone-8: 2 protons), EC 1.18.99.1
   2-Demethylmenaquinone 8 [cytosol] + 2 H+ [cytosol] + H2 [cytosol] -> 2-Demethylmenaquinol 8 [cytosol] + 2 H+ [extracellular space]
   Genes: WP_027853879.1 and WP_027853880.1 and WP_027853881.1

26. Tetrathionate Dehydrogenase Demethylmenaquinol 8 periplasm
   2-Demethylmenaquinol 8 [cytosol] + Tetrathionate [periplasm] -> 2-Demethylmenaquinone 8 [cytosol] + 2 H+ [periplasm] + 2 Thiosulfate [periplasm]

27. Hydrogenase (Demethylmenaquinone-8: 2 protons) (periplasm), EC 1.18.99.1
   2-Demethylmenaquinone 8 [cytosol] + 2 H+ [cytosol] + H2 [cytosol] -> 2-Demethylmenaquinol 8 [cytosol] + 2 H+ [periplasm]
   Genes: WP_027853879.1 and WP_027853880.1 and WP_027853881.1

28. NADH dehydrogenase (demethylmenaquinone-8 & 0 protons)
   2-Demethylmenaquinone 8 + H+ + NADH -> 2-Demethylmenaquinol 8 + NAD+  (cytosol)
   Genes: WP_027854366.1

Genes: WP_027854081.1, WP_027854082.1, WP_027854083.1, WP_036233529.1, WP_027855088.1, WP_027855090.1, WP_051299206.1, WP_027853938.1, WP_027853939.1, WP_027853927.1, WP_051298432.1, WP_027853879.1, WP_027853880.1, WP_027853881.1, WP_036234198.1, WP_027852834.1, WP_027852835.1, WP_036232465.1, WP_027852832.1, WP_027854366.1, WP_036233710.1, WP_027852546.1, WP_027854548.1, WP_027854549.1, WP_027855348.1, WP_027855349.1, WP_027854059.1, WP_027854463.1, WP_027854464.1, WP_027854465.1, WP_027854466.1, WP_027853621.1, WP_027853711.1, WP_027855626.1, WP_027853309.1